L-proline degradation into L-glutamate in Emergomyces africanus

Class: Amino-acid degradation. Proteins placed by automatic annotation (unreviewed entries).

Sub-pathway: L-glutamate from L-proline
Step 2 of 2: L-glutamate gamma-semialdehyde dehydrogenase (EC 1.2.1.88). Genes: ACJ72_03960 (A0A1B7NY49)
  L-glutamate 5-semialdehyde + NAD(+) + H2O = L-glutamate + NADH + 2 H(+) [RHEA:30235]
